23S rRNA modification in Globicatella sanguinis UMB0514

Genome GCF_002847845.2 (Bacilli); 6 of 12 orthologous groups present.

- RlmH, 23S rRNA pseudoU1915 N3-methylase RlmH (COG1576; EC 2.1.1.177): CYJ72_RS07825 (WP_066126047.1, 159 aa)
- RlmK, 23S rRNA G2069 N7-methylase RlmK or C1962 C5-methylase RlmI (COG1092; EC 2.1.1.264): CYJ72_RS04295 (WP_284630674.1, 397 aa)
- RlhA, 23S rRNA C2501 and tRNA U34 5'-hydroxylation protein RlhA/YrrN/YrrO (COG0826): CYJ72_RS10800 (WP_284629822.1, 306 aa), CYJ72_RS10805 (WP_101813333.1, 412 aa)
- RluA, 23S rRNA- or tRNA-specific pseudouridine synthase RluA (COG0564; EC 5.4.99.28;EC 5.4.99.29): CYJ72_RS00725 (WP_284630142.1, 311 aa), CYJ72_RS04350 (WP_101813881.1, 303 aa), CYJ72_RS05320 (WP_284630838.1, 231 aa)
- MrnC, 23S rRNA maturation mini-RNase III (COG1939; EC 3.1.26.-): CYJ72_RS05905 (WP_101813776.1, 136 aa)
- YhaM, 23S rRNA maturation 3'-5' exoribonuclease YhaM (COG3481): CYJ72_RS01005 (WP_066124436.1, 314 aa)
Not found in this genome: RlmE (COG0293), RlmF (COG3129), RlmJ (COG2961), RlmL (COG0116), RlmM (COG2933), RlmN (COG0820)
